Target: Gstk1
Organism: Rattus norvegicus (translated from human by orthology)
Identifier: P24473
Protein name: Glutathione S-transferase kappa 1

Regulation collected from pathway and interaction resources:
1. Foxp3 regulates transcription of Gstk1 [HTRIdb; PMID 20554955]